Purine nucleoside salvage in Orycteropus afer afer

Class: Purine metabolism. Proteins placed by automatic annotation (unreviewed entries).

Member: purine-nucleoside phosphorylase (EC 2.4.2.1). Genes: LOC103205811 (A0A8B7AN33)
  guanosine + phosphate = alpha-D-ribose 1-phosphate + guanine [RHEA:13233]
  inosine + phosphate = alpha-D-ribose 1-phosphate + hypoxanthine [RHEA:27646]
  2'-deoxyguanosine + phosphate = 2-deoxy-alpha-D-ribose 1-phosphate + guanine [RHEA:27738]
  2'-deoxyinosine + phosphate = 2-deoxy-alpha-D-ribose 1-phosphate + hypoxanthine [RHEA:27750]
Member: purine-nucleoside phosphorylase (EC 2.4.2.1). Genes: LOC103205812 (A0A8B7ANT4)
  guanosine + phosphate = alpha-D-ribose 1-phosphate + guanine [RHEA:13233]
  inosine + phosphate = alpha-D-ribose 1-phosphate + hypoxanthine [RHEA:27646]
  2'-deoxyinosine + phosphate = 2-deoxy-alpha-D-ribose 1-phosphate + hypoxanthine [RHEA:27750]
  2'-deoxyguanosine + phosphate = 2-deoxy-alpha-D-ribose 1-phosphate + guanine [RHEA:27738]
